Organism: Oleiphilus messinensis. Proteins placed by automatic annotation (unreviewed entries).

Sub-pathway: L-cysteine from L-serine
Step 2 of 2: cysteine synthase (EC 2.5.1.47). Genes: OLMES_1251 (A0A1Y0I7G0), OLMES_3344 (A0A1Y0IDD1)
  O-acetyl-L-serine + hydrogen sulfide = L-cysteine + acetate [RHEA:14829]

Pathway: L-cysteine biosynthesis (amino-acid biosynthesis) in Oleiphilus messinensis.
